Purine nucleoside salvage in Aestuariivirga litoralis

Class: Purine metabolism. Proteins placed by automatic annotation (unreviewed entries).

Other members. Genes: DK847_12760 (A0A2W2BL68)
